LOC105175958 targets
Sesamum indicum, PlantRegMap

Product: uncharacterized LOC105175958
Method: promoter motif matches that lie in conserved elements or pass the FunTFBS conservation filter

Targets with a functional binding site (FunTFBS) (23):
LOC105157112, LOC105158719, LOC105159863, LOC105160284, LOC105161095, LOC105163118, LOC105163446, LOC105163759, LOC105165132, LOC105166606, LOC105166823, LOC105167147, LOC105168153, LOC105169322, LOC105170734, LOC105174307, LOC105174651, LOC105176498, LOC105177457, LOC105179538, LOC105179936, tRNA-fM, TRNAM-CAU

Targets with a motif in a conserved element (134):
TRNAG-UCC, LOC105175607, LOC105155905, LOC105175592, LOC105173049, LOC105177865, LOC105168381, LOC105156729, LOC105175456, LOC105161378, LOC105170919, LOC105178982, LOC105155658, LOC105171491, LOC105177164, LOC105172202, LOC105158263, LOC105160876, LOC105167470, LOC105158530, LOC105162700, LOC105160592, LOC105160166, LOC105179167, LOC105162551,
LOC105161122, LOC105156376, LOC105157625, LOC105165431, LOC105157513, LOC105166416, LOC105162255, LOC105180170, LOC105179839, LOC105165273, LOC105179166, LOC105160423, LOC105173364, LOC105176726, LOC105176621, LOC105165983, LOC105162355, LOC105156509, LOC105160682, LOC105177333, LOC105169506, LOC105161111, LOC105164495, LOC105160103, LOC105167267,
LOC105168369, LOC105179632, LOC105157626, LOC105160680, LOC105155456, LOC105157086, LOC105173773, LOC105179779, LOC105167216, LOC105158574, LOC105170197, LOC105177061, LOC105180233, LOC105157440, LOC105159030, LOC105175763, LOC105164510, TRNAK-CUU, LOC105173751, LOC105173963, LOC105160403, LOC105167043, LOC105161674, LOC105160422, LOC105166907,
LOC105174956, LOC105174535, LOC105164158, LOC105178190, LOC105158396, LOC105158369, LOC105159612, LOC105174333, LOC105178823, LOC105179898, LOC105172214, LOC105174659, LOC105161054, LOC105171766, LOC105160409, LOC105159947, LOC105175335, LOC105179161, LOC105171481, LOC105162181, LOC105174389, LOC105173679, LOC105163562, LOC105176899, LOC105160681,
LOC105166815, LOC105174234, LOC105159850, LOC105175290, LOC105155598, LOC105180103, LOC105168756, LOC105171857, LOC105164396, LOC105179176, LOC105162466, LOC105164524, LOC105175236, LOC105163471, LOC105160924, LOC105165042, LOC105165261, LOC105167640, LOC105167126, LOC105161211, LOC105158938, LOC105176198, LOC105158260, LOC105155908, LOC105172714,
LOC105164177, LOC105176094, LOC105159667, LOC105164516, LOC105161457, LOC105175664, LOC105171752, LOC105163854, LOC105158156
